16S rRNA modification in Nanohaloarchaea archaeon SG9

Genome GCA_001761425.1 (Euryarchaeota); 2 of 16 orthologous groups present.

- RsmA, 16S rRNA A1518 and A1519 N6-dimethyltransferase RsmA/KsgA/DIM1 (COG0030; EC 2.1.1.182): AQV86_04135 (AOV95084.1, 270 aa)
- RsmB, 16S rRNA C967 or C1407 C5-methylase, RsmB/RsmF family (COG0144; EC 2.1.1.176): AQV86_04520 (AOV95158.1, 447 aa)
Not found in this genome: RsmC (COG2813), RsmD (COG0742), RsmE (COG1385), RsmG (COG0357), RmsH (COG0275), RsmI (COG0313), RimM (COG0806), RsuA (COG1187), IMP4 (COG2136), Nop10 (COG2260), YbeY (COG0319), Tsr3 (COG2042), GAR1 (COG3277), RlmE (COG0293)
